Pathway: Arginine biosynthesis - Serratia nematodiphila
KEGG pathway snem00220
Organism: Serratia nematodiphila (Prokaryotes > Bacteria > Enterobacteria > Serratia)
Genes are placed on KEGG's reference pathway by orthology. The organism may not use every step.
Class: Metabolism > Amino acid metabolism

Ornithine biosynthesis, glutamate => ornithine (module M00028, complete in this genome):
(1) L-Glutamate => N-Acetyl-L-glutamate. Acetyl-CoA + L-Glutamate <=> CoA + N-Acetyl-L-glutamate (R00259, EC 2.3.1.1). Catalysed by amino-acid N-acetyltransferase: argA (NLX84_19815).
(2) N-Acetyl-L-glutamate => N-Acetyl-L-glutamate 5-phosphate. ATP + N-Acetyl-L-glutamate <=> ADP + N-Acetyl-L-glutamate 5-phosphate (R02649, EC 2.7.2.8). Catalysed by acetylglutamate kinase: argB (NLX84_24225).
(3) N-Acetyl-L-glutamate 5-phosphate => N-Acetyl-L-glutamate 5-semialdehyde. N-Acetyl-L-glutamate 5-semialdehyde + Orthophosphate + NADP+ <=> N-Acetyl-L-glutamate 5-phosphate + NADPH + H+ (R03443, EC 1.2.1.38). Catalysed by N-acetyl-gamma-glutamyl-phosphate reductase: argC (NLX84_24230).
(4) N-Acetyl-L-glutamate 5-semialdehyde => N-Acetylornithine. N-Acetylornithine + 2-Oxoglutarate <=> N-Acetyl-L-glutamate 5-semialdehyde + L-Glutamate (R02283, EC 2.6.1.11). Catalysed by acetylornithine/N-succinyldiaminopimelate aminotransferase: NLX84_23270.
(5) N-Acetylornithine => L-Ornithine. N-Acetylornithine + H2O <=> Acetate + L-Ornithine (R00669, EC 3.5.1.16). Catalysed by acetylornithine deacetylase: argE (NLX84_24235).

Arginine biosynthesis, ornithine => arginine (module M00844, complete in this genome):
(1) Carbamoyl phosphate + L-Ornithine => L-Citrulline. Carbamoyl phosphate + L-Ornithine <=> Orthophosphate + L-Citrulline (R01398, EC 2.1.3.3). Catalysed by ornithine carbamoyltransferase: argF (NLX84_02235).
(2) L-Citrulline + L-Aspartate => N-(L-Arginino)succinate. ATP + L-Citrulline + L-Aspartate <=> AMP + Diphosphate + N-(L-Arginino)succinate (R01954, EC 6.3.4.5). Catalysed by argininosuccinate synthase: NLX84_24220.
(3) N-(L-Arginino)succinate => L-Arginine + Fumarate. N-(L-Arginino)succinate <=> Fumarate + L-Arginine (R01086, EC 4.3.2.1). Catalysed by argininosuccinate lyase: argH (NLX84_24215).

Ornithine-ammonia cycle (module M00978, partly present):
(1) Ammonia => L-Glutamine. ATP + L-Glutamate + Ammonia <=> ADP + Orthophosphate + L-Glutamine (R00253, EC 6.3.1.2). Catalysed by glutamine synthetase: glnA (NLX84_24665).
(2) L-Glutamine => Carbamoyl phosphate. 2 ATP + L-Glutamine + HCO3- + H2O <=> 2 ADP + Orthophosphate + L-Glutamate + Carbamoyl phosphate (R00575, EC 6.3.5.5). Catalysed by carbamoyl-phosphate synthase large subunit: carB (NLX84_03240); carbamoyl-phosphate synthase small subunit: carA (NLX84_03235).
(3) Carbamoyl phosphate => L-Citrulline. Reaction R01398 (argF), as in step 1 of module M00844.
(4) L-Citrulline => N-(L-Arginino)succinate. Reaction R01954 (NLX84_24220), as in step 2 of module M00844.
(5) N-(L-Arginino)succinate => L-Arginine. Reaction R01086 (argH), as in step 3 of module M00844.
(6) L-Arginine => CO2 + Ammonia. Reaction R13308. No gene is listed for this step.

Further reactions:
  N-Acetyl-L-citrulline => L-Citrulline. N-Acetyl-L-citrulline + H2O <=> Acetate + L-Citrulline (R09107, EC 3.5.1.16). Catalysed by acetylornithine deacetylase: argE.
  L-Glutamate <=> Ammonia. L-Glutamate + NAD+ + H2O <=> 2-Oxoglutarate + Ammonia + NADH + H+ (R00243, EC 1.4.1.3). Catalysed by glutamate dehydrogenase (NAD(P)+): NLX84_12480.
  L-Glutamate <=> Ammonia. L-Glutamate + NADP+ + H2O <=> 2-Oxoglutarate + Ammonia + NADPH + H+ (R00248, EC 1.4.1.3, 1.4.1.4). Catalysed by glutamate dehydrogenase (NAD(P)+): NLX84_12480; glutamate dehydrogenase (NADP+): gdhA (NLX84_23880).
  L-Glutamine => Ammonia. L-Glutamine + H2O <=> L-Glutamate + Ammonia (R00256, EC 3.5.1.2, 6.3.5.5). Catalysed by glutaminase: glsB (NLX84_21030); carbamoyl-phosphate synthase large subunit: carB; carbamoyl-phosphate synthase small subunit: carA.
  Urea <=> Urea-1-carboxylate. ATP + Urea + HCO3- <=> ADP + Orthophosphate + Urea-1-carboxylate (R00774, EC 6.3.4.6). Catalysed by urea/guanidine carboxylase: uca (NLX84_06985).
  Urea-1-carboxylate => CO2. Urea-1-carboxylate + H2O <=> 2 CO2 + 2 Ammonia (R00005, EC 3.5.1.54). Catalysed by allophanate hydrolase: atzF (NLX84_06980).
  2-Oxoglutarate => L-Glutamate. L-Alanine + 2-Oxoglutarate <=> Pyruvate + L-Glutamate (R00258, EC 2.6.1.2). Catalysed by alanine-synthesizing transaminase: NLX84_17145.
  2-Oxoglutarate => L-Glutamate. L-Aspartate + 2-Oxoglutarate <=> Oxaloacetate + L-Glutamate (R00355, EC 2.6.1.1). Catalysed by aspartate aminotransferase: NLX84_08615.

Modules complete in this genome:
  Ornithine biosynthesis, glutamate => ornithine (M00028)
  Arginine biosynthesis, ornithine => arginine (M00844)
